DNA replication - Exiguobacterium alkaliphilum
KEGG pathway eap03030
Organism: Exiguobacterium alkaliphilum (Prokaryotes > Bacteria > Bacilli > Exiguobacterium)
Projected from a reference pathway through KEGG orthologs, so not all of it need apply to this organism.
Class: Genetic Information Processing > Replication and repair

A complex network of interacting proteins and enzymes is required for DNA replication. Generally, DNA replication follows a multistep enzymatic pathway. At the DNA replication fork, a DNA helicase (DnaB or MCM complex) precedes the DNA synthetic machinery and unwinds the duplex parental DNA in cooperation with the SSB or RPA. On the leading strand, replication occurs continuously in a 5 to 3 direction, whereas on the lagging strand, DNA replication occurs discontinuously by synthesis and joining of short Okazaki fragments. In prokaryotes, the leading strand replication apparatus consists of a DNA polymerase (pol III core), a sliding clamp (beta), and a clamp loader (gamma delta complex). The DNA primase (DnaG) is needed to form RNA primers. Normally, during replication of the lagging-strand DNA template, an RNA primer is removed either by an RNase H or by the 5 to 3 exonuclease activity of DNA pol I, and the DNA ligase joins the Okazaki fragments. In eukaryotes, three DNA polymerases (alpha, delta, and epsilon) have been identified. DNA primase forms a permanent complex with DNA polymerase alpha. PCNA and RFC function as a clamp and a clamp loader. FEN 1 and RNase H1 remove the RNA from the Okazaki fragments and DNA ligase I joins the DNA.

## Genes
- KB235_08645: 3'-5' exonuclease [K02342; EC 2.7.7.7]
- KB235_07065: DNA polymerase III subunit alpha [K02337; EC 2.7.7.7]
- KB235_10670: PolC-type DNA polymerase III [K03763; EC 2.7.7.7]
- dnaX (KB235_01820): DNA polymerase III subunit gamma/tau [K02343; EC 2.7.7.7]
- KB235_01945: DNA polymerase III subunit delta' [K02341; EC 2.7.7.7]
- holA (KB235_07295): DNA polymerase III subunit delta [K02340; EC 2.7.7.7]
- dnaN (KB235_01695): DNA polymerase III subunit beta [K02338; EC 2.7.7.7]
- dnaB (KB235_01590): replicative DNA helicase [K02314; EC 5.6.2.3]
- KB235_07485: DNA primase [K02316; EC 2.7.7.101]
- ssb (KB235_01610): single-stranded DNA-binding protein [K03111]
- KB235_09930: reverse transcriptase-like protein [K03469; EC 3.1.26.4]
- KB235_10930: ribonuclease HII [K03470; EC 3.1.26.4]
- KB235_07250: ribonuclease HIII [K03471; EC 3.1.26.4]
- polA (KB235_07125): DNA polymerase I [K02335; EC 2.7.7.7]
- ligA (KB235_14285): NAD-dependent DNA ligase LigA [K01972; EC 6.5.1.2]
